# Araip.HA94C targets

Organism: Arachis ipaensis
Source: PlantRegMap
Method: promoter motif matches that lie in conserved elements or pass the FunTFBS conservation filter

Targets with a functional binding site (FunTFBS) (21):
Araip.0X0YN, Araip.3M8VR, Araip.8C7YX, Araip.95217, Araip.A10X5, Araip.B8TJ0, Araip.CG8L8, Araip.FI1A9, Araip.G3D1I, Araip.H60AZ, Araip.JNJ91, Araip.K9ULC, Araip.KUX8J, Araip.KVQ91, Araip.NFP9Z, Araip.S0LKT, Araip.TAL1Z, Araip.TR541, Araip.TTC98, Araip.U1QS2, Araip.V9EKQ

Targets with a motif in a conserved element (136):
Araip.04C4D, Araip.09EYJ, Araip.0GZ9E, Araip.11N45, Araip.12JIK, Araip.143D4, Araip.14NBL, Araip.182CQ, Araip.1ZG04, Araip.25CKK, Araip.2C3K4, Araip.2CI6D, Araip.2RW57, Araip.2YU2H, Araip.2ZR3C, Araip.30YP9, Araip.3R95Z, Araip.4345S, Araip.48P6B, Araip.4KS9Y, Araip.563L5, Araip.5S304, Araip.5V3AE, Araip.5WL30, Araip.615VA,
Araip.6L5X2, Araip.72FUN, Araip.79WPQ, Araip.7FN5X, Araip.7K9N2, Araip.80JA9, Araip.82U6K, Araip.95777, Araip.95YZC, Araip.97T3J, Araip.996A6, Araip.9NG6I, Araip.9P45Y, Araip.9T02K, Araip.9Y0KF, Araip.A0QTQ, Araip.AT3TF, Araip.AUN5Y, Araip.AUV9D, Araip.B1MAT, Araip.BAZ0W, Araip.BLR6D, Araip.BX1V3, Araip.C5YQ1, Araip.CIG87,
Araip.CSG3E, Araip.D4PTA, Araip.DA3G8, Araip.DY9AL, Araip.E1MTM, Araip.E55NH, Araip.EEC96, Araip.FF77E, Araip.FHK85, Araip.FJG2S, Araip.FP1WW, Araip.FQ3NJ, Araip.G6I0D, Araip.GVP17, Araip.GX0I2, Araip.H08S4, Araip.H2B2B, Araip.H3PA0, Araip.H6DM4, Araip.I6LH9, Araip.IB6RC, Araip.IF4PZ, Araip.IMW9T, Araip.INZ27, Araip.J2E7N,
Araip.JV5AX, Araip.K6BJV, Araip.KJ23Q, Araip.L1W7A, Araip.L5RT4, Araip.LHK5J, Araip.LL92K, Araip.LNG41, Araip.LUP74, Araip.LWA5C, Araip.M80H6, Araip.MJJ8M, Araip.N29GU, Araip.N8I4R, Araip.NFQ2S, Araip.NL4GB, Araip.NU1G9, Araip.NU3WA, Araip.NY9HN, Araip.PC466, Araip.PC8YA, Araip.PH99V, Araip.Q17FZ, Araip.Q5ISX, Araip.Q7XEQ,
Araip.QF04Q, Araip.QK2D3, Araip.R1WSG, Araip.R254H, Araip.R3X9C, Araip.RNV93, Araip.RR7DM, Araip.RXW6M, Araip.SCJ6B, Araip.SDL5P, Araip.SED3F, Araip.SQ1WZ, Araip.SR2IZ, Araip.SSF7J, Araip.T4Z2A, Araip.T5D2B, Araip.TDM9U, Araip.TQ5RK, Araip.V2JWX, Araip.V4WLJ, Araip.V9GNF, Araip.VL81T, Araip.VLM2P, Araip.VR8AV, Araip.XD1L7,
Araip.XG1QH, Araip.XGA9Q, Araip.XJ5RB, Araip.Y5S4G, Araip.Y911L, Araip.Y987Q, Araip.Z0YIE, Araip.Z702R, Araip.Z9VMD, Araip.ZG914, Araip.ZS0IN
